One subsystem of EMBL GEMs Clostridium magnum DSM 2767, a genome-scale metabolic model of Clostridium magnum DSM 2767: 23 reactions and 26 genes.
The model file names no subsystems; reactions are grouped by the subsystem or pathway that their identifiers have in BiGG, VMH, KEGG or MetaCyc, so a group may be only a fragment of its pathway.

1. Adenylosuccinate synthase, EC 6.3.4.4
   L-Aspartate + GTP + IMP -> N6-(1,2-Dicarboxyethyl)-AMP + GDP + 2 H+ + Phosphate  (cytosol)
   Genes: WP_066616304.1

2. Adenylsuccinate lyase, EC 4.3.2.2
   N6-(1,2-Dicarboxyethyl)-AMP <-> AMP + Fumarate  (cytosol)
   Genes: WP_066620233.1

3. Adenylosuccinate lyase, EC 4.3.2.2
   (S)-2-[5-Amino-1-(5-phospho-D-ribosyl)imidazole-4-carboxamido]succinate <-> 5-Amino-1-(5-Phospho-D-ribosyl)imidazole-4-carboxamide + Fumarate  (cytosol)
   Genes: WP_066620233.1

4. Phosphoribosylaminoimidazolecarboxamide formyltransferase, EC 2.1.2.3
   10-Formyltetrahydrofolate + 5-Amino-1-(5-Phospho-D-ribosyl)imidazole-4-carboxamide <-> 5-Formamido-1-(5-phospho-D-ribosyl)imidazole-4-carboxamide + 5,6,7,8-Tetrahydrofolate  (cytosol)
   Genes: WP_066618594.1

5. IMP cyclohydrolase, EC 3.5.4.10
   H2O + IMP <-> 5-Formamido-1-(5-phospho-D-ribosyl)imidazole-4-carboxamide  (cytosol)
   Genes: WP_066618594.1

6. Phosphoribosylglycinamide formyltransferase, EC 2.1.2.2
   10-Formyltetrahydrofolate + N1-(5-Phospho-D-ribosyl)glycinamide <-> N2-Formyl-N1-(5-phospho-D-ribosyl)glycinamide + H+ + 5,6,7,8-Tetrahydrofolate  (cytosol)
   Genes: WP_066618591.1

7. Phosphoribosylformylglycinamidine synthase, EC 6.3.5.3
   ATP + N2-Formyl-N1-(5-phospho-D-ribosyl)glycinamide + L-Glutamine + H2O -> ADP + 2-(Formamido)-N1-(5-phospho-D-ribosyl)acetamidine + L-Glutamate + H+ + Phosphate  (cytosol)
   Genes: WP_066619532.1

8. Phosphoribosylaminoimidazole synthase, EC 6.3.3.1
   ATP + 2-(Formamido)-N1-(5-phospho-D-ribosyl)acetamidine -> ADP + 5-amino-1-(5-phospho-D-ribosyl)imidazole + 2 H+ + Phosphate  (cytosol)
   Genes: WP_066618588.1

9. Phosphoribosylaminoimidazole carboxylase, EC 6.3.4.18
   5-amino-1-(5-phospho-D-ribosyl)imidazole + ATP + Bicarbonate -> 5-phosphoribosyl-5-carboxyaminoimidazole + ADP + H+ + Phosphate  (cytosol)
   Genes: WP_066627340.1

10. Phosphoribosylaminoimidazole carboxylase (mutase rxn), EC 5.4.99.18
   5-amino-1-(5-phospho-D-ribosyl)imidazole-4-carboxylate <-> 5-phosphoribosyl-5-carboxyaminoimidazole  (cytosol)
   Genes: WP_066627340.1

11. Aspartate carbamoyltransferase, EC 2.1.3.2
   L-Aspartate + Carbamoyl phosphate -> N-Carbamoyl-L-aspartate + H+ + Phosphate  (cytosol)
   Genes: WP_066617387.1 and WP_066617400.1

12. Dihydroorotase, EC 3.5.2.3
   (S)-Dihydroorotate + H2O <-> N-Carbamoyl-L-aspartate + H+  (cytosol)
   Genes: WP_066617403.1 or WP_066628522.1

13. CTP synthase (glutamine), EC 6.3.4.2
   ATP + L-Glutamine + H2O + UTP -> ADP + CTP + L-Glutamate + 2 H+ + Phosphate  (cytosol)
   Genes: WP_066627417.1

14. Dihydroorotic acid (menaquinone-8)
   (S)-Dihydroorotate + Menaquinone 8 -> Menaquinol 8 + Orotate  (cytosol)
   Genes: WP_066617409.1 and WP_066617412.1

15. Orotate phosphoribosyltransferase, EC 2.4.2.10
   Orotidine 5'-phosphate + Diphosphate <-> Orotate + 5-Phospho-alpha-D-ribose 1-diphosphate  (cytosol)
   Genes: WP_066617415.1

16. Glutamine phosphoribosyldiphosphate amidotransferase, EC 2.4.2.14
   L-Glutamine + H2O + 5-Phospho-alpha-D-ribose 1-diphosphate -> L-Glutamate + Diphosphate + 5-Phospho-beta-D-ribosylamine  (cytosol)
   Genes: WP_066618585.1

17. Phosphoribosylglycinamide synthase, EC 6.3.4.13
   ATP + Glycine + 5-Phospho-beta-D-ribosylamine <-> ADP + N1-(5-Phospho-D-ribosyl)glycinamide + H+ + Phosphate  (cytosol)
   Genes: WP_066618595.1

18. GAR transformylase-T, EC 2.1.2.-
   ATP + Formate + N1-(5-Phospho-D-ribosyl)glycinamide -> ADP + N2-Formyl-N1-(5-phospho-D-ribosyl)glycinamide + H+ + Phosphate  (cytosol)
   Genes: WP_082831783.1

19. IMP dehydrogenase, EC 1.1.1.205
   H2O + IMP + NAD+ -> H+ + NADH + Xanthosine 5'-phosphate  (cytosol)
   Genes: WP_066617306.1 or WP_066623464.1 or WP_066627596.1

20. GMP synthase, EC 6.3.5.2
   ATP + L-Glutamine + H2O + Xanthosine 5'-phosphate -> AMP + L-Glutamate + GMP + 2 H+ + Diphosphate  (cytosol)
   Genes: WP_066617309.1 or WP_066627337.1

21. Guanylate kinase  GMPdATP, EC 2.7.4.8
   DATP + GMP <-> DADP + GDP  (cytosol)
   Genes: WP_066619927.1

22. Orotidine-5'-phosphate decarboxylase, EC 4.1.1.23
   H+ + Orotidine 5'-phosphate -> CO2 + UMP  (cytosol)
   Genes: WP_066617406.1

23. Phosphoribosylaminoimidazolesuccinocarboxamide synthase, EC 6.3.2.6
   5-amino-1-(5-phospho-D-ribosyl)imidazole-4-carboxylate + L-Aspartate + ATP -> (S)-2-[5-Amino-1-(5-phospho-D-ribosyl)imidazole-4-carboxamido]succinate + ADP + H+ + Phosphate  (cytosol)
   Genes: WP_066618574.1

Subsystem: Purine and Pyrimidine Biosynthesis